MapMan bin: Secondary metabolism > terpenoids > cycloartenol biosynthesis > cycloartenol synthase
Species: Chenopodium quinoa
Database: MapMan bin assignment (PLAZA 5.0)
Identifier: 9.1.5.3
Parent bin: Secondary metabolism > terpenoids > cycloartenol biosynthesis

Genes assigned to this bin (2):
- LOC110692780 (cycloartenol synthase 2-like)
- LOC110696535 (cycloartenol synthase 2-like)
